Organism: Belliella baltica DSM 15883. Proteins placed by automatic annotation (unreviewed entries).

Member: thymidylate synthase (EC 2.1.1.45). Genes: thyA (Belba_2120, I3Z620)
  dUMP + (6R)-5,10-methylene-5,6,7,8-tetrahydrofolate = 7,8-dihydrofolate + dTMP [RHEA:12104]

Pathway: dTTP biosynthesis (pyrimidine metabolism) in Belliella baltica DSM 15883.
